Organism: Brassica rapa
Source: PlantRegMap
Method: promoter motif matches that lie in conserved elements or pass the FunTFBS conservation filter

Targets with a functional binding site (FunTFBS) (20):
LOC103861250, LOC103860142, LOC103853138, LOC103865359, LOC103865055, LOC103831102, LOC103857591, LOC103870808, LOC103840929, LOC103865300, LOC103842074, LOC103865150, LOC103842037, LOC103853241, LOC103856949, LOC103860522, LOC103841912, LOC103860086, LOC103854169, LOC103835748

Targets with a motif in a conserved element (72):
LOC103249152, LOC103828052, LOC103828598, LOC103829268, LOC103829543, LOC103829964, LOC103830516, LOC103831629, LOC103831761, LOC103835022, LOC103835613, LOC103836266, LOC103837678, LOC103837918, LOC103840503, LOC103841503, LOC103841504, LOC103842045, LOC103842905, LOC103843363, LOC103846608, LOC103846870, LOC103847739, LOC103849294, LOC103850013,
LOC103850842, LOC103850888, LOC103851137, LOC103851345, LOC103852651, LOC103852786, LOC103852944, LOC103853147, LOC103854030, LOC103854349, LOC103854920, LOC103855351, LOC103855772, LOC103856745, LOC103857148, LOC103857399, LOC103857660, LOC103859594, LOC103859893, LOC103862298, LOC103863585, LOC103864827, LOC103865153, LOC103865266, LOC103866003,
LOC103866113, LOC103866152, LOC103866418, LOC103866613, LOC103866746, LOC103866844, LOC103867221, LOC103867536, LOC103867547, LOC103868431, LOC103869201, LOC103869513, LOC103869695, LOC103870413, LOC103870792, LOC103870793, LOC103871570, LOC103871666, LOC103872282, LOC103872471, LOC103875202, LOC103875434

Regulon: LOC103827652 targets
Product: homeobox-leucine zipper protein HAT2
